Klebsiella_quasipneumoniae_IF1SW_P3 (RamanLab/Metabolic-Modelling-of-the-ISS-Microbiome): Starch and sucrose metabolism
Organism: Klebsiella quasipneumoniae
3 reactions.
The model file names no subsystems; reactions are grouped by the subsystem or pathway that their identifiers have in BiGG, VMH, KEGG or MetaCyc, so a group may be only a fragment of its pathway.

1. UDPglucose:D-fructose-6-phosphate 2-alpha-D-glucosyltransferase (rxn00553_c0), EC 2.4.1.14
   6-Phosphosucrose + UDP => UDP-glucose + D-fructose-6-phosphate  (cytosol)
   Rhea 22175; KEGG R06073, R00766; MetaNetX MNXR138988

2. Maltodextrin glucosidase (maltotriose) (rxn05746_c0), EC 3.2.1.20, 2.4.1.8
   Amylotriose + H2O => D-Glucose + Maltose  (cytosol)
   Rhea 21119, 27971; KEGG R06040, R01555; MetaNetX MNXR101717, MNXR140109

3. Amylomaltase (maltotriose) (rxn08126_c0), EC 3.2.1.20, 4.2.1.131, 2.4.1.25, 2.4.1.8
   D-Glucose + Maltotetraose => Maltose + Amylotriose  (cytosol)
   Rhea 21119, 27971; KEGG R07516, R06040; MetaNetX MNXR140109, MNXR140933